Thyroid cancer - Piliocolobus tephrosceles (Ugandan red Colobus)
KEGG pathway pteh05216
Organism: Piliocolobus tephrosceles (Ugandan red Colobus) (Eukaryotes > Animals > Mammals > Primates)
Projected from a reference pathway through KEGG orthologs, so not all of it need apply to this organism.
Class: Human Diseases > Cancer: specific types

## Interactions and regulation (reference wiring, genes placed by orthology)
* RET/CCDC6/NCOA4 acts indirectly on KRAS/NRAS.
* KRAS/NRAS activates BRAF.
* BRAF activates MAP2K1/MAP2K2 by phosphorylation.
* MAP2K1/MAP2K2 activates MAPK3/MAPK1 by phosphorylation.
* NTRK1/TPR/TFG acts indirectly on KRAS/NRAS.
* PPARG/PAX8 binds RXRB group (RXRB, RXRG, 111523996 [RXRA], 111534772 [RXRA]).
* TP53 has lost its interaction with CDKN1A, GADD45B/GADD45G/GADD45A, BAX, BAK1, DDB2 and POLK.
* CTNNB1 dissociates from CDH1.
* CTNNB1 activates TCF7 group (TCF7, TCF7L1, TCF7L2, LEF1).
* TCF7 group induces expression of MYC and CCND1.

## Genes
* CTNNB1 (111555526): catenin beta-1 [K02105]
* BAX (111520083): apoptosis regulator BAX isoform X1 [K02159]
* TCF7 (111529175): transcription factor 7 isoform X1 [K02620]
* NTRK1 (111543817): high affinity nerve growth factor receptor [K03176; EC 2.7.10.1]
* POLK (111539938): DNA polymerase kappa [K03511; EC 2.7.7.7]
* BRAF (111521522): serine/threonine-protein kinase B-raf isoform X1 [K04365; EC 2.7.11.1]
* MAP2K1 (111548354): dual specificity mitogen-activated protein kinase kinase 1 [K04368; EC 2.7.12.2]
* MAP2K2 (111521954): dual specificity mitogen-activated protein kinase kinase 2 [K04369; EC 2.7.12.2]
* MAPK3 (111525729): mitogen-activated protein kinase 3 isoform X1 [K04371; EC 2.7.11.24]
* MAPK1 (111530673): mitogen-activated protein kinase 1 [K04371; EC 2.7.11.24]
* MYC (111550563): myc proto-oncogene protein [K04377]
* GADD45B (111520681): growth arrest and DNA damage-inducible protein GADD45 beta [K04402]
* GADD45G (111528537): growth arrest and DNA damage-inducible protein GADD45 gamma [K04402]
* GADD45A (111541101): growth arrest and DNA damage-inducible protein GADD45 alpha [K04402]
* TP53 (111527100): cellular tumor antigen p53 isoform X1 [K04451]
* TCF7L1 (111551134): transcription factor 7-like 1 [K04490]
* TCF7L2 (111538904): transcription factor 7-like 2 isoform X1 [K04491]
* LEF1 (111547880): lymphoid enhancer-binding factor 1 isoform X1 [K04492]
* CCND1 (111522272): G1/S-specific cyclin-D1 [K04503]
* RET (111531334): proto-oncogene tyrosine-protein kinase receptor Ret isoform X1 [K05126; EC 2.7.10.1]
* CDH1 (111541390): cadherin-1 isoform X1 [K05689]
* CDKN1A (111542983): cyclin-dependent kinase inhibitor 1 [K06625]
* KRAS (111540622): GTPase KRas isoform X1 [K07827]
* NRAS (111549619): GTPase NRas [K07828]
* 111523996: photoreceptor-specific nuclear receptor-like [K08524]
* 111534772: retinoic acid receptor RXR-alpha [K08524]
* RXRB (111542907): retinoic acid receptor RXR-beta isoform X1 [K08525]
* RXRG (111539204): retinoic acid receptor RXR-gamma isoform X1 [K08526]
* PPARG (111546909): peroxisome proliferator-activated receptor gamma isoform X1 [K08530]
* CCDC6 (111521928): coiled-coil domain-containing protein 6 [K09288]
* NCOA4 (111554530): nuclear receptor coactivator 4 [K09289]
* TPR (111536922): nucleoprotein TPR [K09291]
* TFG (111542635): protein TFG [K09292]
* PAX8 (111528230): paired box protein Pax-8 isoform X1 [K09293]
* DDB2 (111544893): DNA damage-binding protein 2 isoform X1 [K10140]
* BAK1 (111542928): bcl-2 homologous antagonist/killer [K14021]
